Organism: Sequoiadendron giganteum
Source: MapMan bin assignment (PLAZA 5.0)

Genes assigned to this bin (2):
- SEGI_02319
- SEGI_06233

MapMan bin: RNA processing > RNA surveillance > mRNA deadenylation-dependent decay > mRNA decapping complex > hydrolase component DCP2
Identifier: 16.4.2.2.2
Parent bin: RNA processing > RNA surveillance > mRNA deadenylation-dependent decay > mRNA decapping complex
